Organism: Mycosarcoma maydis. Proteins placed by automatic annotation (unreviewed entries).

Member: glutamate synthase (NADH) (EC 1.4.1.14). Genes: UMAG_03850 (A0A0D1DVH0)
  2 L-glutamate + NAD(+) = L-glutamine + 2-oxoglutarate + NADH + H(+) [RHEA:13753]

Pathway: nitrogen metabolism (energy metabolism) in Mycosarcoma maydis.
